Peptidoglycan recycling in Simplicispira suum

Class: Cell wall biogenesis. Proteins placed by automatic annotation (unreviewed entries).

Member: anhydro-N-acetylmuramic acid kinase (EC 2.7.1.170). Genes: anmK (C6571_10660, A0A2S0N149)
  1,6-anhydro-N-acetyl-beta-muramate + ATP + H2O = N-acetyl-D-muramate 6-phosphate + ADP + H(+) [RHEA:24952]
Member: UDP-N-acetylmuramate L-alanyl-gamma-D-glutamyl-meso-2,6-diaminoheptanedioate ligase (EC 6.3.2.45). Genes: mpl (C6571_11010, A0A2S0N1E8)
  UDP-N-acetyl-alpha-D-muramate + L-alanyl-gamma-D-glutamyl-meso-2,6-diaminopimelate + ATP = UDP-N-acetyl-alpha-D-muramoyl-L-alanyl-gamma-D-glutamyl-meso-2,6-diaminopimelate + ADP + phosphate + H(+) [RHEA:29563]
Other members. Genes: nagZ (C6571_02910, A0A2S0MWW0)
